L-histidine degradation into L-glutamate in Kutzneria kofuensis

Class: Amino-acid degradation. Proteins placed by automatic annotation (unreviewed entries).

Sub-pathway: N-formimidoyl-L-glutamate from L-histidine
Step 1 of 3: histidine ammonia-lyase (EC 4.3.1.3). Genes: BJ998_004819 (A0A7W9KJ96)
  L-histidine = trans-urocanate + NH4(+) [RHEA:21232]
Step 2 of 3: urocanate hydratase (EC 4.2.1.49). Genes: hutU (BJ998_004820, A0A7W9KJE0)
  4-imidazolone-5-propanoate = trans-urocanate + H2O [RHEA:13101]
Step 3 of 3: imidazolonepropionase (EC 3.5.2.7). Genes: hutI (BJ998_004823, A0A7W9KJ87)
  4-imidazolone-5-propanoate + H2O = N-formimidoyl-L-glutamate [RHEA:23660]
